protein > synthesis > ribosomal protein > prokaryotic > chloroplast > 30S subunit > S30A;protein > synthesis > ribosomal protein > prokaryotic > chloroplast
Chlamydomonas reinhardtii, MapMan bin assignment (MapMan 3, JGI v5.5)

Parent bin: protein > synthesis > ribosomal protein > prokaryotic > chloroplast > 30S subunit > S30A;protein > synthesis > ribosomal protein > prokaryotic
Child terms with annotated genes: protein > synthesis > ribosomal protein > prokaryotic > chloroplast > 30S subunit > S30A;protein > synthesis > ribosomal protein > prokaryotic > chloroplast > 30S subunit (1)

protein > synthesis > ribosomal protein > prokaryotic > chloroplast > 30S subunit > S30A;protein > synthesis > ribosomal protein > prokaryotic > chloroplast > 30S subunit (1):
CHLRE_05g237450v5
